EMBL GEMs Rhodopirellula baltica SH 1: Nucleotide Salvage Pathway
Organism: Rhodopirellula baltica SH 1
93 reactions and 55 genes.
The model file names no subsystems; reactions are grouped by the subsystem or pathway that their identifiers have in BiGG, VMH, KEGG or MetaCyc, so a group may be only a fragment of its pathway.

1. Adenylate kinase, EC 2.7.4.3
   AMP + ATP <-> 2 ADP  (cytosol)
   Genes: NP_864217.1 or NP_868072.1

2. Adentylate kinase (GTP), EC 2.7.4.4
   AMP + GTP <-> ADP + GDP  (cytosol)
   Genes: NP_864217.1 or NP_867623.1 or NP_868072.1

3. Adenylate cyclase, EC 4.6.1.1
   ATP -> CAMP + Diphosphate  (cytosol)
   Genes: NP_865786.1 or NP_865942.1 or NP_867185.1 or NP_867545.1

4. 3',5'-cyclic-nucleotide phosphodiesterase, EC 3.1.4.53
   CAMP + H2O -> AMP + H+  (cytosol)
   Genes: NP_865606.1 or NP_866296.1

5. Ap4A synthetase, EC 2.7.7
   2 ATP + H+ -> P1,P4-Bis(5'-adenosyl) tetraphosphate + Diphosphate  (cytosol)
   Genes: NP_866368.1

6. Ap4A hydrolase, EC 3.6.1.41
   P1,P4-Bis(5'-adenosyl) tetraphosphate + H2O -> 2 ADP + 2 H+  (cytosol)
   Genes: NP_866830.1 or NP_870869.1

7. ATP amine hydrolysis (spontaneous), EC 3.5.4.18
   ATP + H+ + H2O -> ITP + Ammonium  (cytosol)
   Genes: none (spontaneous)

8. Adentylate kinase (ITP)
   AMP + ITP <-> ADP + IDP  (cytosol)
   Genes: NP_864217.1 or NP_868072.1

9. Nucleoside-triphosphatase (ITP), EC 3.6.1.5
   H2O + ITP -> H+ + IDP + Phosphate  (cytosol)
   Genes: NP_865247.1

10. Nucleoside triphosphate pyrophosphorylase (itp), EC 3.6.1.8
   H2O + ITP -> H+ + IMP + Diphosphate  (cytosol)
   Genes: NP_866525.1

11. 5'-nucleotidase (IMP), EC 3.1.3.5
   H2O + IMP -> Inosine + Phosphate  (cytosol)
   Genes: NP_869160.1

12. Inosine hydrolase, EC 3.2.2.8
   H2O + Inosine -> Hypoxanthine + D-Ribose  (cytosol)
   Genes: NP_863896.1

13. Hypoxanthine phosphoribosyltransferase (Hypoxanthine), EC 2.4.2.8
   Hypoxanthine + 5-Phospho-alpha-D-ribose 1-diphosphate -> IMP + Diphosphate  (cytosol)
   Genes: NP_867313.1

14. Purine-nucleoside phosphorylase (Inosine), EC 2.4.2.15
   Inosine + Phosphate <-> Hypoxanthine + Alpha-D-Ribose 1-phosphate  (cytosol)
   Genes: NP_867349.1

15. Purine-nucleoside phosphorylase (Deoxyinosine), EC 2.4.2.4
   Deoxyinosine + Phosphate <-> 2-Deoxy-D-ribose 1-phosphate + Hypoxanthine  (cytosol)
   Genes: NP_867349.1

16. Deoxyuridine phosphorylase, EC 2.4.2.4
   Deoxyuridine + Phosphate <-> 2-Deoxy-D-ribose 1-phosphate + Uracil  (cytosol)
   Genes: NP_869320.1

17. Purine-nucleoside phosphorylase (Deoxyadenosine), EC 2.4.2.1
   Deoxyadenosine + Phosphate <-> 2-Deoxy-D-ribose 1-phosphate + Adenine  (cytosol)
   Genes: NP_867349.1

18. Purine-nucleoside phosphorylase (Deoxyguanosine), EC 2.4.2.4
   Deoxyguanosine + Phosphate <-> 2-Deoxy-D-ribose 1-phosphate + Guanine  (cytosol)
   Genes: NP_867349.1

19. Thymidine phosphorylase, EC 2.4.2.4
   Phosphate + Thymidine <-> 2-Deoxy-D-ribose 1-phosphate + Thymine  (cytosol)
   Genes: NP_869320.1

20. Guanine deaminase, EC 3.5.4.3
   Guanine + H+ + H2O -> Ammonium + Xanthine  (cytosol)
   Genes: NP_866091.1

21. Purine-nucleoside phosphorylase (Xanthosine), EC 2.4.2.1
   Phosphate + Xanthosine <-> Alpha-D-Ribose 1-phosphate + Xanthine  (cytosol)
   Genes: NP_867349.1

22. Purine-nucleoside phosphorylase (Adenosine), EC 2.4.2.1
   Adenosine + Phosphate <-> Adenine + Alpha-D-Ribose 1-phosphate  (cytosol)
   Genes: NP_867349.1

23. Adenine deaminase, EC 3.5.4.2
   Adenine + H+ + H2O -> Hypoxanthine + Ammonium  (cytosol)
   Genes: NP_864177.1 or NP_864741.1

24. Adenine phosphoribosyltransferase, EC 2.4.2.8
   Adenine + 5-Phospho-alpha-D-ribose 1-diphosphate -> AMP + Diphosphate  (cytosol)
   Genes: NP_866925.1 or NP_867313.1

25. Purine-nucleoside phosphorylase (Guanosine), EC 2.4.2.15
   Guanosine + Phosphate <-> Guanine + Alpha-D-Ribose 1-phosphate  (cytosol)
   Genes: NP_867349.1

26. Guanine phosphoribosyltransferase, EC 2.4.2.8
   Guanine + 5-Phospho-alpha-D-ribose 1-diphosphate -> GMP + Diphosphate  (cytosol)
   Genes: NP_866925.1 or NP_867313.1

27. Guanylate kinase (GMP:ATP), EC 2.7.4.8
   ATP + GMP <-> ADP + GDP  (cytosol)
   Genes: NP_867623.1 or NP_868424.1

28. 5'-nucleotidase (GMP), EC 3.1.3.5
   GMP + H2O -> Guanosine + Phosphate  (cytosol)
   Genes: NP_864660.1 or NP_869160.1

29. Pyrimidine-nucleoside phosphorylase (uracil), EC 2.4.2.3
   Phosphate + Uridine <-> Alpha-D-Ribose 1-phosphate + Uracil  (cytosol)
   Genes: NP_869320.1

30. Uracil phosphoribosyltransferase, EC 2.4.2.9
   5-Phospho-alpha-D-ribose 1-diphosphate + Uracil -> Diphosphate + UMP  (cytosol)
   Genes: NP_869295.1

31. 5'-nucleotidase (UMP), EC 3.1.3.5
   H2O + UMP -> Phosphate + Uridine  (cytosol)
   Genes: NP_864660.1 or NP_869160.1

32. UMP kinase, EC 2.7.4.4
   ATP + UMP <-> ADP + UDP  (cytosol)
   Genes: NP_865780.1 or NP_868424.1 or NP_869461.1

33. Xanthine phosphoribosyltransferase, EC 2.4.2.8
   5-Phospho-alpha-D-ribose 1-diphosphate + Xanthine -> Diphosphate + Xanthosine 5'-phosphate  (cytosol)
   Genes: NP_867313.1

34. 5'-nucleotidase (XMP), EC 3.1.3.5
   H2O + Xanthosine 5'-phosphate -> Phosphate + Xanthosine  (cytosol)
   Genes: NP_864660.1 or NP_869160.1

35. Xanthosine hydrolase, EC 3.2.2.1
   H2O + Xanthosine -> D-Ribose + Xanthine  (cytosol)
   Genes: NP_863896.1

36. Cytosine deaminase, EC 3.5.4.1
   Cytosine + H+ + H2O -> Ammonium + Uracil  (cytosol)
   Genes: NP_868564.1 or NP_870497.1

37. Cytidylate kinase (CMP), EC 2.7.4.25
   ATP + CMP <-> ADP + CDP  (cytosol)
   Genes: NP_865780.1 or NP_869461.1

38. Nucleoside-diphosphate kinase (ATP:CDP), EC 2.7.4.6
   ATP + CDP <-> ADP + CTP  (cytosol)
   Genes: NP_864217.1 or NP_870176.1

39. Nucleoside-triphosphatase (CTP), EC 3.6.1.5
   CTP + H2O -> CDP + H+ + Phosphate  (cytosol)
   Genes: NP_865247.1

40. Ribonucleoside-diphosphate reductase (CDP), EC 1.17.4.1
   CDP + Reduced thioredoxin -> DCDP + H2O + Oxidized thioredoxin  (cytosol)
   Genes: NP_868662.1 or NP_870348.1 or NP_870691.1

41. Cytidylate kinase (dCMP), EC 2.7.4.25
   ATP + DCMP <-> ADP + DCDP  (cytosol)
   Genes: NP_865780.1 or NP_869461.1

42. Nucleoside-diphosphate kinase (ATP:dCDP), EC 2.7.4.6
   ATP + DCDP <-> ADP + DCTP  (cytosol)
   Genes: NP_864217.1 or NP_870176.1

43. DCTP deaminase, EC 3.5.4.13
   DCTP + H+ + H2O -> DUTP + Ammonium  (cytosol)
   Genes: NP_865504.1

44. DUTP diphosphatase, EC 3.6.1.23
   DUTP + H2O -> DUMP + H+ + Diphosphate  (cytosol)
   Genes: NP_870513.1

45. 5'-nucleotidase (dUMP), EC 3.1.3.89
   DUMP + H2O -> Deoxyuridine + Phosphate  (cytosol)
   Genes: NP_864660.1 or NP_869160.1

46. Deoxyuridine kinase (ATP:Deoxyuridine), EC 2.7.1.21
   ATP + Deoxyuridine -> ADP + DUMP + H+  (cytosol)
   Genes: NP_868343.1

47. Thymidylate synthase, EC 2.1.1.45
   DUMP + 5,10-Methylenetetrahydrofolate -> 7,8-Dihydrofolate + DTMP  (cytosol)
   Genes: NP_870607.1

48. DTMP kinase, EC 2.7.4.9
   ATP + DTMP <-> ADP + DTDP  (cytosol)
   Genes: NP_870516.1

49. Nucleoside-diphosphate kinase (ATP:dTDP), EC 2.7.4.6
   ATP + DTDP <-> ADP + DTTP  (cytosol)
   Genes: NP_864217.1 or NP_870176.1

50. Nucleoside triphosphate pyrophosphorylase (dttp), EC 3.6.1.19
   DTTP + H2O -> DTMP + H+ + Diphosphate  (cytosol)
   Genes: NP_870513.1

51. 5'-nucleotidase (dTMP), EC 3.1.3.89
   DTMP + H2O -> Phosphate + Thymidine  (cytosol)
   Genes: NP_864660.1 or NP_869160.1

52. Thymidine kinase (ATP:thymidine), EC 2.7.1.21
   ATP + Thymidine -> ADP + DTMP + H+  (cytosol)
   Genes: NP_868343.1

53. Uridylate kinase (dUMP), EC 2.7.4.9
   ATP + DUMP <-> ADP + DUDP  (cytosol)
   Genes: NP_865780.1 or NP_868424.1 or NP_869461.1

54. Nucleoside-diphosphate kinase (ATP:dUDP), EC 2.7.4.6
   ATP + DUDP <-> ADP + DUTP  (cytosol)
   Genes: NP_864217.1 or NP_870176.1

55. Nucleoside triphosphate pyrophosphorylase (dctp), EC 3.6.1.65
   DCTP + H2O -> DCMP + H+ + Diphosphate  (cytosol)
   Genes: NP_864771.1 or NP_870513.1

56. 5'-nucleotidase (dCMP), EC 3.1.3.89
   DCMP + H2O -> Deoxycytidine + Phosphate  (cytosol)
   Genes: NP_864660.1 or NP_869160.1

57. Deoxycytidine deaminase, EC 3.5.4.5
   Deoxycytidine + H+ + H2O -> Deoxyuridine + Ammonium  (cytosol)
   Genes: NP_870203.1

58. Nucleoside triphosphate pyrophosphorylase (ctp), EC 3.6.1.8
   CTP + H2O -> CMP + H+ + Diphosphate  (cytosol)
   Genes: NP_864771.1

59. Ribonucleoside triphosphate reductase  CTP, EC 1.17.4.2
   CTP + Reduced thioredoxin -> DCTP + H2O + Oxidized thioredoxin  (cytosol)
   Genes: NP_867222.1

60. Diguanylate cyclase
   2 GTP -> 2 Diphosphate + Cyclic diguanosine monophosphate  (cytosol)
   Genes: NP_864372.1 or NP_864532.1 or NP_865395.1 or NP_865606.1 or NP_866991.1 or NP_867755.1 or NP_869369.1 or NP_869833.1 or NP_870358.1 or NP_870585.1

61. GTP amine hydrolysis (spontaneous)
   GTP + H+ + H2O -> Ammonium + XTP  (cytosol)
   Genes: none (spontaneous)

62. Nucleoside triphosphate pyrophosphorylase (xtp), EC 3.6.1.66
   H2O + XTP -> H+ + Diphosphate + Xanthosine 5'-phosphate  (cytosol)
   Genes: NP_866525.1

63. Guanylate cyclase, EC 4.6.1.2
   GTP -> 3',5'-Cyclic GMP + Diphosphate  (cytosol)
   Genes: NP_865942.1

64. 3',5'-cyclic-nucleotide phosphodiesterase, EC 3.1.4.35
   3',5'-Cyclic GMP + H2O -> GMP + H+  (cytosol)
   Genes: NP_866296.1

65. Linear diguanylate phosphodiesterase
   H2O + 5-Phosphoguanylyl(3->5)guanosine -> 2 GMP + H+  (cytosol)

66. Nucleoside-diphosphate kinase (ATP:GDP), EC 2.7.4.6
   ATP + GDP <-> ADP + GTP  (cytosol)
   Genes: NP_864217.1 or NP_870176.1

67. Nucleoside-diphosphate kinase (ATP:UDP), EC 2.7.4.6
   ATP + UDP <-> ADP + UTP  (cytosol)
   Genes: NP_864217.1 or NP_870176.1

68. Ribonucleoside triphosphate reductase  UTP, EC 1.17.4.2
   Reduced thioredoxin + UTP -> DUTP + H2O + Oxidized thioredoxin  (cytosol)
   Genes: NP_867222.1

69. Nicotinate-nucleotide adenylyltransferase, EC 2.7.7.18
   ATP + H+ + Nicotinate D-ribonucleotide <-> Deamino-NAD+ + Diphosphate  (cytosol)
   Genes: NP_868368.1

70. 5'-nucleotidase (CMP), EC 3.1.3.91
   CMP + H2O -> Cytidine + Phosphate  (cytosol)
   Genes: NP_864660.1 or NP_869160.1 or NP_869333.1

71. Cytidine deaminase, EC 3.5.4.5
   Cytidine + H+ + H2O -> Ammonium + Uridine  (cytosol)
   Genes: NP_870203.1

72. 5'-nucleotidase (AMP), EC 3.1.3.5
   AMP + H2O -> Adenosine + Phosphate  (cytosol)
   Genes: NP_864660.1 or NP_869160.1 or NP_869333.1

73. Adenosine kinase, EC 2.7.1.74
   Adenosine + ATP -> ADP + AMP + H+  (cytosol)
   Genes: NP_864217.1

74. Nucleoside-triphosphatase (GTP), EC 3.6.5.6
   GTP + H2O -> GDP + H+ + Phosphate  (cytosol)
   Genes: NP_865247.1

75. Nucleoside triphosphate pyrophosphorylase (gtp), EC 3.6.1.8
   GTP + H2O -> GMP + H+ + Diphosphate  (cytosol)
   Genes: NP_864771.1

76. Ribonucleoside-diphosphate reductase (ADP), EC 1.17.4.1
   ADP + Reduced thioredoxin -> DADP + H2O + Oxidized thioredoxin  (cytosol)
   Genes: NP_868662.1 or NP_870348.1 or NP_870691.1

77. Deoxyadenylate kinase, EC 2.7.4.3
   ATP + DAMP <-> ADP + DADP  (cytosol)
   Genes: NP_864217.1 or NP_868072.1

78. Nucleoside-diphosphate kinase (ATP:dADP), EC 2.7.4.6
   ATP + DADP <-> ADP + DATP  (cytosol)
   Genes: NP_864217.1 or NP_870176.1

79. DATP amine hydrolysis (spontaneous)
   DATP + H+ + H2O -> DITP + Ammonium  (cytosol)
   Genes: none (spontaneous)

80. Nucleoside triphosphate pyrophosphorylase (ditp), EC 3.6.1.66
   DITP + H2O -> DIMP + H+ + Diphosphate  (cytosol)
   Genes: NP_866525.1

81. 5'-nucleotidase (dIMP)
   DIMP + H2O -> Deoxyinosine + Phosphate  (cytosol)
   Genes: NP_869160.1

82. Nucleoside triphosphate pyrophosphorylase (datp), EC 3.6.1.19
   DATP + H2O -> DAMP + H+ + Diphosphate  (cytosol)
   Genes: NP_865254.1

83. 5'-nucleotidase (dAMP), EC 3.1.3.89
   DAMP + H2O -> Deoxyadenosine + Phosphate  (cytosol)
   Genes: NP_864660.1 or NP_869160.1

84. Ribonucleoside-diphosphate reductase (GDP), EC 1.17.4.1
   GDP + Reduced thioredoxin -> DGDP + H2O + Oxidized thioredoxin  (cytosol)
   Genes: NP_868662.1 or NP_870348.1 or NP_870691.1

85. Deoxyguanylate kinase (dGMP:ATP), EC 2.7.4.8
   ATP + DGMP <-> ADP + DGDP  (cytosol)
   Genes: NP_867623.1 or NP_868424.1

86. Nucleoside-diphosphate kinase (ATP:dGDP), EC 2.7.4.6
   ATP + DGDP <-> ADP + DGTP  (cytosol)
   Genes: NP_864217.1 or NP_870176.1

87. Nucleoside triphosphate pyrophosphorylase (dgtp), EC 3.6.1.19
   DGTP + H2O -> DGMP + H+ + Diphosphate  (cytosol)
   Genes: NP_864771.1

88. 5'-nucleotidase (dGMP), EC 3.1.3.89
   DGMP + H2O -> Deoxyguanosine + Phosphate  (cytosol)
   Genes: NP_864660.1 or NP_869160.1

89. Nucleoside triphosphate tripolyhydrolase, EC 3.1.5.1
   DGTP + H2O -> Deoxyguanosine + Inorganic triphosphate  (cytosol)
   Genes: NP_863815.1

90. Ribonucleoside-diphosphate reductase (UDP), EC 1.17.4.1
   Reduced thioredoxin + UDP -> DUDP + H2O + Oxidized thioredoxin  (cytosol)
   Genes: NP_868662.1 or NP_870348.1 or NP_870691.1

91. Ribonucleoside triphosphate reductase  ATP, EC 1.17.4.2
   ATP + Reduced thioredoxin -> DATP + H2O + Oxidized thioredoxin  (cytosol)
   Genes: NP_867222.1

92. Ribonucleoside triphosphate reductase  GTP, EC 1.17.4.2
   GTP + Reduced thioredoxin -> DGTP + H2O + Oxidized thioredoxin  (cytosol)
   Genes: NP_867222.1

93. Ribonucleoside-triphosphate reductase (GTP) (flavodoxin)
   GTP + Flavodoxin (reduced) - obsolete -> DGTP + H2O + Flavodoxin (oxidized) - obsolete  (cytosol)